MapMan bin: External stimuli response > symbiont > symbiosis signalling pathway > NSP1-NSP2 nodulation initiation complex > component NSP1
Species: Selaginella moellendorffii
Database: MapMan bin assignment (PLAZA 5.0)
Identifier: 26.10.1.6.1
Parent bin: External stimuli response > symbiont > symbiosis signalling pathway > NSP1-NSP2 nodulation initiation complex

Genes assigned to this bin (1):
- SMO118G0473
